# Tryptophan metabolism - Singulisphaera photorubra
KEGG pathway sing00380
Organism: Singulisphaera photorubra (Prokaryotes > Bacteria > Planctomycetota > Singulisphaera)
Genes are placed on KEGG's reference pathway by orthology. The organism may not use every step.
Only part of this genome's gene assignments is listed here.
Class: Metabolism > Amino acid metabolism

## Reactions
3-Hydroxyanthranilate => Cinnavalininate. 2 3-Hydroxyanthranilate + 4 Oxygen <=> Cinnavalininate + 2 Superoxide + 2 Hydrogen peroxide + 2 H+ (R02670, EC 1.11.1.21). Catalysed by catalase-peroxidase: katG (V5E97_22720).
2-Oxoadipate => Glutaryl-CoA. 2-Oxoadipate + CoA + NAD+ <=> Glutaryl-CoA + CO2 + NADH + H+ (R01933, EC 1.2.1.-). Catalysed by dihydrolipoyl dehydrogenase: lpdA (V5E97_20480), lpdA (V5E97_20540); 2-oxoglutarate dehydrogenase E2 component (dihydrolipoamide succinyltransferase): odhB (V5E97_20475).
